# N-Glycan biosynthesis - Cottoperca gobio
KEGG pathway cgob00510
Organism: Cottoperca gobio (Eukaryotes > Animals > Fishes > other Teleostei)
Derived from the reference map by orthology, which does not show that the pathway is active here.
Class: Metabolism > Glycan biosynthesis and metabolism

N-glycans or asparagine-linked glycans are major constituents of glycoproteins in eukaryotes. N-glycans are covalently attached to asparagine with the consensus sequence of Asn-X-Ser/Thr by an N-glycosidic bond, GlcNAc b1- Asn. Biosynthesis of N-glycans begins on the cytoplasmic face of the ER membrane with the transferase reaction of UDP-GlcNAc and the lipid-like precursor P-Dol (dolichol phosphate) to generate GlcNAc a1- PP-Dol. After sequential addition of monosaccharides by ALG glycosyltransferases, the N-glycan precursor is attached by the OST (oligosaccharyltransferase) complex to the polypeptide chain that is being synthesized and translocated through the ER membrane. The protein-bound N-glycan precursor is subsequently trimmed, extended, and modified in the ER and Golgi by a complex series of reactions catalyzed by membrane-bound glycosidases and glycosyltransferases. N-glycans thus synthesized are classified into three types: high-mannose type, complex type, and hybrid type. Defects in N-glycan biosynthesis lead to a variety of human diseases known as congenital disorders of glycosylation.

N-glycan precursor trimming (module M00073, complete in this genome)
Step 1: (Glc)3 (GlcNAc)2 (Man)9 (Asn)1 => (Glc)2 (GlcNAc)2 (Man)9 (Asn)1. H2O + G00009 <=> beta-D-Glucose + G00171 (R05979, EC 3.2.1.106). Catalysed by mannosyl-oligosaccharide glucosidase: mogs (115014974).
Step 2: (Glc)2 (GlcNAc)2 (Man)9 (Asn)1 => (Glc)1 (GlcNAc)2 (Man)9 (Asn)1. H2O + G00171 <=> D-Glucose + G00010 (R05980, EC 3.2.1.207). Catalysed by mannosyl-oligosaccharide alpha-1,3-glucosidase: ganabb (115014692).
Step 3: (Glc)1 (GlcNAc)2 (Man)9 (Asn)1 => (GlcNAc)2 (Man)9 (Asn)1. H2O + G00010 <=> D-Glucose + G00011 (R05981, EC 3.2.1.207). Catalysed by mannosyl-oligosaccharide alpha-1,3-glucosidase: ganabb.
Step 4: (GlcNAc)2 (Man)9 (Asn)1 => (GlcNAc)2 (Man)8 (Asn)1. H2O + G00011 <=> D-Mannose + G10694 (R06722, EC 3.2.1.209). Catalysed by endoplasmic reticulum Man9GlcNAc2 1,2-alpha-mannosidase: man1b1b (115013303), man1b1a (115016675).
Step 5: (GlcNAc)2 (Man)8 (Asn)1 => (GlcNAc)2 (Man)5 (Asn)1. G10694 + 3 H2O <=> G00012 + 3 D-Mannose (R12479, EC 3.2.1.113). Catalysed by mannosyl-oligosaccharide alpha-1,2-mannosidase: 115020844, man1a2 (115026081), man1a1 (115028899).

N-glycan precursor biosynthesis (module M00055, partly present)
Step 1: Dolichyl phosphate => N-Acetyl-D-glucosaminyldiphosphodolichol. UDP-N-acetyl-alpha-D-glucosamine + Dolichyl phosphate <=> UMP + N-Acetyl-D-glucosaminyldiphosphodolichol (R05969, EC 2.7.8.15). Catalysed by UDP-N-acetylglucosamine--dolichyl-phosphate N-acetylglucosaminephosphotransferase: dpagt1 (115019479).
Step 2: N-Acetyl-D-glucosaminyldiphosphodolichol => N,N'-Chitobiosyldiphosphodolichol. UDP-N-acetyl-D-glucosamine + N-Acetyl-D-glucosaminyldiphosphodolichol <=> UDP + N,N'-Chitobiosyldiphosphodolichol (R05970, EC 2.4.1.141). Catalysed by beta-1,4-N-acetylglucosaminyltransferase: alg14 (115025717).
Step 3: N,N'-Chitobiosyldiphosphodolichol => (GlcNAc)2 (Man)1 (PP-Dol)1. Reaction R05972. No gene is listed for this step.
Step 4: (GlcNAc)2 (Man)1 (PP-Dol)1 => (GlcNAc)2 (Man)2 (PP-Dol)1. GDP-D-mannose + G00003 <=> GDP + G00004 (R05973, EC 2.4.1.132). Catalysed by alpha-1,3/alpha-1,6-mannosyltransferase: alg2 (115021108).
Step 5: (GlcNAc)2 (Man)2 (PP-Dol)1 => (GlcNAc)2 (Man)3 (PP-Dol)1. GDP-D-mannose + G00004 <=> GDP + G00005 (R06238, EC 2.4.1.257). Catalysed by alpha-1,3/alpha-1,6-mannosyltransferase: alg2.
Step 6: (GlcNAc)2 (Man)3 (PP-Dol)1 => (GlcNAc)2 (Man)4 (PP-Dol)1. G00005 + GDP-D-mannose <=> G10526 + GDP (R06127, EC 2.4.1.131). Catalysed by alpha-1,2-mannosyltransferase: 115005546, alg11 (115016818).
Step 7: (GlcNAc)2 (Man)4 (PP-Dol)1 => (GlcNAc)2 (Man)5 (PP-Dol)1. G10526 + GDP-D-mannose <=> G00006 + GDP (R06128, EC 2.4.1.131). Catalysed by alpha-1,2-mannosyltransferase: 115005546, alg11.
Step 8: (GlcNAc)2 (Man)5 (PP-Dol)1 => (GlcNAc)2 (Man)6 (PP-Dol)1. Dolichyl phosphate D-mannose + G00006 <=> Dolichyl phosphate + G10595 (R06258, EC 2.4.1.258). Catalysed by alpha-1,3-mannosyltransferase: alg3 (115022850).
Step 9: (GlcNAc)2 (Man)6 (PP-Dol)1 => (GlcNAc)2 (Man)7 (PP-Dol)1. Dolichyl phosphate D-mannose + G10595 <=> Dolichyl phosphate + G10596 (R06259, EC 2.4.1.259). Catalysed by alpha-1,2-mannosyltransferase: alg9 (115019463).
Step 10: (GlcNAc)2 (Man)7 (PP-Dol)1 => (GlcNAc)2 (Man)8 (PP-Dol)1. Dolichyl phosphate D-mannose + G10596 <=> Dolichyl phosphate + G10597 (R06260, EC 2.4.1.260). Catalysed by alpha-1,6-mannosyltransferase: alg12 (115028430).
Step 11: (GlcNAc)2 (Man)8 (PP-Dol)1 => (GlcNAc)2 (Man)9 (PP-Dol)1. Dolichyl phosphate D-mannose + G10597 <=> Dolichyl phosphate + G00007 (R06261, EC 2.4.1.261). Catalysed by alpha-1,2-mannosyltransferase: alg9.
Step 12: From the substrate of step 1: Dolichyl phosphate => Dolichyl beta-D-glucosyl phosphate. UDP-glucose + Dolichyl phosphate <=> UDP + Dolichyl beta-D-glucosyl phosphate (R01005, EC 2.4.1.117). Catalysed by dolichyl-phosphate beta-glucosyltransferase: alg5 (115018418).
Step 13: Dolichyl beta-D-glucosyl phosphate + (GlcNAc)2 (Man)9 (PP-Dol)1 => (Glc)1 (GlcNAc)2 (Man)9 (PP-Dol)1. Dolichyl D-glucosyl phosphate + G00007 <=> Dolichyl phosphate + G10598 (R06262, EC 2.4.1.267). Catalysed by alpha-1,3-glucosyltransferase: alg6 (115006558).
Step 14: (Glc)1 (GlcNAc)2 (Man)9 (PP-Dol)1 => (Glc)2 (GlcNAc)2 (Man)9 (PP-Dol)1. Dolichyl D-glucosyl phosphate + G10598 <=> Dolichyl phosphate + G10599 (R06263, EC 2.4.1.265). Catalysed by alpha-1,3-glucosyltransferase: alg8 (115018881).
Step 15: (Glc)2 (GlcNAc)2 (Man)9 (PP-Dol)1 => (Glc)3 (GlcNAc)2 (Man)9 (PP-Dol)1. Dolichyl D-glucosyl phosphate + G10599 <=> Dolichyl phosphate + G00008 (R06264, EC 2.4.1.256). Catalysed by alpha-1,2-glucosyltransferase: alg10 (115028281).

N-glycan biosynthesis, complex type (module M00075, partly present)
Step 1: (GlcNAc)3 (Man)5 (Asn)1 => (GlcNAc)3 (Man)3 (Asn)1. Reaction R05984. No gene is listed for this step.
Step 2: (GlcNAc)3 (Man)3 (Asn)1 => (GlcNAc)4 (Man)3 (Asn)1. UDP-N-acetyl-D-glucosamine + G00014 <=> UDP + G00015 (R05985, EC 2.4.1.143). Catalysed by alpha-1,6-mannosyl-glycoprotein beta-1,2-N-acetylglucosaminyltransferase: mgat2 (115003723), 115028857.
Step 3: (GlcNAc)4 (Man)3 (Asn)1 => (GlcNAc)5 (Man)3 (Asn)1. UDP-N-acetyl-D-glucosamine + G00015 <=> UDP + G00019 (R05986, EC 2.4.1.144). Catalysed by beta-1,4-mannosyl-glycoprotein beta-1,4-N-acetylglucosaminyltransferase: mgat3b (115005481).
Step 4: From the product of step 2: (GlcNAc)4 (Man)3 (Asn)1 => (GlcNAc)5 (Man)3 (Asn)1. UDP-N-acetyl-D-glucosamine + G00015 <=> UDP + G00020 (R05987, EC 2.4.1.145). Catalysed by alpha-1,3-mannosylglycoprotein beta-1,4-N-acetylglucosaminyltransferase A/B: mgat4a (115026862).
Step 5: (GlcNAc)5 (Man)3 (Asn)1 => (GlcNAc)6 (Man)3 (Asn)1. UDP-N-acetyl-D-glucosamine + G00020 <=> UDP + G00021 (R05991, EC 2.4.1.155). Catalysed by alpha-1,3(6)-mannosylglycoprotein beta-1,6-N-acetyl-glucosaminyltransferase: mgat5 (115020149), 115026505; mannosyl alpha-1,6-glycoprotein beta-1,6-N-acetyl-glucosaminyltransferase, isozyme B: mgat5b (115012619), 115013261.
Step 6: (GlcNAc)6 (Man)3 (Asn)1 => (GlcNAc)7 (Man)3 (Asn)1. UDP-N-acetyl-D-glucosamine + G00021 <=> UDP + G00022 (R05992, EC 2.4.1.201). Catalysed by alpha-1,3-mannosylglycoprotein beta-1,4-N-acetylglucosaminyltransferase C: 115009692, mgat4c (115010151), 115010597.
Step 7: From the product of step 2: (GlcNAc)4 (Man)3 (Asn)1 => Core fucose. GDP-L-fucose + G00015 <=> GDP + Core fucose (R05988, EC 2.4.1.68). Catalysed by glycoprotein 6-alpha-L-fucosyltransferase: fut8b (115003896).
Step 8: Core fucose => (Gal)2 (GlcNAc)4 (LFuc)1 (Man)3 (Asn)1. 2 UDP-D-galactose + Core fucose <=> 2 UDP + G00017 (R05989, EC 2.4.1.38). Catalysed by beta-1,4-galactosyltransferase 1: 115025593; beta-1,4-galactosyltransferase 2: b4galt2 (115022447); beta-1,4-galactosyltransferase 3: b4galt3 (115011152), 115020755.
Step 9: (Gal)2 (GlcNAc)4 (LFuc)1 (Man)3 (Asn)1 => DS 3. 2 CMP-N-acetylneuraminate + G00017 <=> 2 CMP + DS 3 (R05990, EC 2.4.3.1). Catalysed by beta-galactoside alpha-2,6-sialyltransferase (sialyltransferase 1): 115018853.

Further reactions
- (Glc)3 (GlcNAc)2 (Man)9 (PP-Dol)1 + Protein asparagine => Dolichyl diphosphate + (Glc)3 (GlcNAc)2 (Man)9 (Asn)1. Protein asparagine + G00008 <=> Dolichyl diphosphate + G00009 (R05976, EC 2.4.99.18). Catalysed by dolichyl-diphosphooligosaccharide---protein glycosyltransferase subunit 4: ost4 (115028807); dolichyl-diphosphooligosaccharide---protein glycosyltransferase: 115005154, stt3b (115015451), stt3a (115018593); dolichyl-diphosphooligosaccharide---protein glycosyltransferase subunit 1 (ribophorin I): rpn1 (115008619); dolichyl-diphosphooligosaccharide---protein glycosyltransferase subunit 2 (ribophorin II): rpn2 (115008725); dolichyl-diphosphooligosaccharide---protein glycosyltransferase subunit DAD1/OST2: dad1 (115022775); dolichyl-diphosphooligosaccharide---protein glycosyltransferase subunit DDOST/WBP1: ddost (115011408); dolichyl-diphosphooligosaccharide---protein glycosyltransferase subunit MAGT1/TUSC3: tusc3 (115013183), 115015103; oligosaccharyltransferase complex subunit OSTC: ostc (115023687); transmembrane protein 258: tmem258 (115010137); dolichyl-diphosphooligosaccharide--protein glycosyltransferase subunit KCP2: krtcap2 (115021884).
- Dolichol => Dolichyl phosphate. CTP + Dolichol <=> CDP + Dolichyl phosphate (R01018, EC 2.7.1.108). Catalysed by dolichol kinase: dolk (115016736).
- GDP-mannose + Dolichyl phosphate => Dolichyl phosphate D-mannose. GDP-mannose + Dolichyl phosphate <=> GDP + Dolichyl phosphate D-mannose (R01009, EC 2.4.1.83). Catalysed by dolichol-phosphate mannosyltransferase: dpm1 (115011092); dolichol phosphate-mannose biosynthesis regulatory protein: dpm2 (115016631); dolichol-phosphate mannosyltransferase subunit 3: dpm3 (115015338).
- (GlcNAc)2 (Man)5 (Asn)1 => (GlcNAc)3 (Man)5 (Asn)1. UDP-N-acetyl-D-glucosamine + G00012 <=> UDP + G00013 (R05983, EC 2.4.1.101). Catalysed by alpha-1,3-mannosyl-glycoprotein beta-1,2-N-acetylglucosaminyltransferase: mgat1b (115015791), mgat1a (115021878).
- Dolichyl diphosphate => Dolichyl phosphate. Dolichyl diphosphate + H2O <=> Dolichyl phosphate + Orthophosphate (R01004, EC 3.6.1.43). Catalysed by dolichyldiphosphatase: dolpp1 (115016745), 115016747.
- Polyprenol => Dolichol. Dolichol + NADP+ <=> Polyprenol + NADPH + H+ (R12299, EC 1.3.1.94). Catalysed by 3-oxo-5-alpha-steroid 4-dehydrogenase 3 / polyprenol reductase: srd5a3 (115007066).
- Polyprenol => ditrans,polycis-Polyprenal. Polyprenol + NAD+ <=> ditrans,polycis-Polyprenal + NADH + H+ (R13402, EC 1.1.1.441). Catalysed by polyprenol dehydrogenase [NAD(P)H]: dhrsx (115020936), 115026273.
- ditrans,polycis-Polyprenal => Dolichal. Dolichal + NADP+ <=> ditrans,polycis-Polyprenal + NADPH + H+ (R13444, EC 1.3.1.94). Catalysed by 3-oxo-5-alpha-steroid 4-dehydrogenase 3 / polyprenol reductase: srd5a3.
- Dolichal => Dolichol. Dolichol + NADP+ <=> Dolichal + NADPH + H+ (R13403, EC 1.1.1.441). Catalysed by polyprenol dehydrogenase [NAD(P)H]: dhrsx, 115026273.

Interactions and regulation (reference wiring, genes placed by orthology)
- man1b1b/man1b1a is linked to man1a2/man1a1/115020844 [MAN1A_C] (relation type not given).
- man1a2/man1a1/115020844 [MAN1A_C] is linked to mgat1b/mgat1a (relation type not given).

Other genes on the map
- 115004959: beta-galactoside alpha-2,6-sialyltransferase 2-like [K00779; EC 2.4.3.1]
- st6gal2a (115026027): beta-galactoside alpha-2,6-sialyltransferase 2 [K00779; EC 2.4.3.1]

Modules complete in this genome
- N-glycosylation by oligosaccharyltransferase (M00072)
- N-glycan precursor trimming (M00073)
